# DNA damage response > homologous recombination repair (HR) > BRCC DNA-damage response complex > component NBA1

Organism: Spirodela polyrhiza
Source: MapMan bin assignment (PLAZA 5.0)

Genes assigned to this bin (1):
- Spipo21G0029000

Identifier: 14.3.2.5
Parent bin: DNA damage response > homologous recombination repair (HR) > BRCC DNA-damage response complex
